Glycine biosynthesis in Clostridium colicanis DSM 13634

Class: Amino-acid biosynthesis. Proteins placed by automatic annotation (unreviewed entries).

Sub-pathway: glycine from L-serine
Step 1 of 1: glycine hydroxymethyltransferase (EC 2.1.2.1). Genes: glyA (CLCOL_00330, A0A151AR59)
  (6R)-5,10-methylene-5,6,7,8-tetrahydrofolate + glycine + H2O = (6S)-5,6,7,8-tetrahydrofolate + L-serine [RHEA:15481]
